Organism: Halovulum marinum. Proteins placed by automatic annotation (unreviewed entries).

Member. Genes: hypF (GE300_16850, A0A6L5Z5G8)
  C-terminal L-cysteinyl-[HypE protein] + carbamoyl phosphate + ATP + H2O = C-terminal S-carboxamide-L-cysteinyl-[HypE protein] + AMP + phosphate + diphosphate + H(+) [RHEA:55636]

Pathway: [NiFe] hydrogenase maturation (protein modification) in Halovulum marinum.
